MapMan bin: RNA biosynthesis > RNA polymerase II-dependent transcription > transcription co-activation > SAGA complex > component CHR5
Species: Malus domestica
Database: MapMan bin assignment (PLAZA 5.0)
Identifier: 15.3.4.3.4
Parent bin: RNA biosynthesis > RNA polymerase II-dependent transcription > transcription co-activation > SAGA complex

Genes assigned to this bin (2):
- MD03G1168800
- MD11G1194800
